Organism: Arabidopsis thaliana
Source: MapMan bin assignment (MapMan store resource 532)

Genes assigned to this bin (1):
- RDR6 (RNA-dependent RNA polymerase 6)

MapMan bin: RNA processing > mRNA silencing > transacting siRNA pathway > ssRNA polymerase (RDR6)
Identifier: 16.5.1.1
Parent bin: RNA processing > mRNA silencing > transacting siRNA pathway
